Adenosylcobalamin biosynthesis in Veillonella denticariosi JCM 15641

Class: Cofactor biosynthesis. Proteins placed by automatic annotation (unreviewed entries).

Sub-pathway: cob(II)yrinate a,c-diamide from sirohydrochlorin (anaerobic route)
Step 2 of 10: cobalt-factor II C(20)-methyltransferase (EC 2.1.1.151). Genes: cobI (VEHSUH05_08035, A0A2S7Z890)
  Co-precorrin-2 + S-adenosyl-L-methionine = Co-precorrin-3 + S-adenosyl-L-homocysteine + H(+) [RHEA:17997]
Step 6 of 10: cobalt-precorrin-5B (C(1))-methyltransferase (EC 2.1.1.195). Genes: cbiD (VEHSUH05_08110, A0A2S7Z7T7)
  Co-precorrin-5B + S-adenosyl-L-methionine = Co-precorrin-6A + S-adenosyl-L-homocysteine [RHEA:26285]
Step 10 of 10: cobyrinate a,c-diamide synthase (glutamine-hydrolyzing) (EC 6.3.5.11). Genes: cbiA (VEHSUH05_08030, A0A2S7Z7P1)
  cob(II)yrinate + 2 L-glutamine + 2 ATP + 2 H2O = cob(II)yrinate a,c diamide + 2 L-glutamate + 2 ADP + 2 phosphate + 2 H(+) [RHEA:26289]

Sub-pathway: adenosylcobalamin from cob(II)yrinate a,c-diamide
Step 2 of 7: corrinoid adenosyltransferase (EC 2.5.1.17). Genes: VEHSUH05_06930 (A0A2S7Z740)
  2 cob(II)alamin + reduced [electron-transfer flavoprotein] + 2 ATP = 2 adenosylcob(III)alamin + 2 triphosphate + oxidized [electron-transfer flavoprotein] + 3 H(+) [RHEA:28671]
  2 cob(II)yrinate a,c diamide + reduced [electron-transfer flavoprotein] + 2 ATP = 2 adenosylcob(III)yrinate a,c-diamide + 2 triphosphate + oxidized [electron-transfer flavoprotein] + 3 H(+) [RHEA:11528]
Step 5 of 7: adenosylcobinamide-phosphate guanylyltransferase (EC 2.7.7.62); adenosylcobinamide kinase (EC 2.7.1.156). Genes: VEHSUH05_06940 (A0A2S7Z731)
  adenosylcob(III)inamide phosphate + GTP + H(+) = adenosylcob(III)inamide-GDP + diphosphate [RHEA:22712]
  adenosylcob(III)inamide + ATP = adenosylcob(III)inamide phosphate + ADP + H(+) [RHEA:15769]
  adenosylcob(III)inamide + GTP = adenosylcob(III)inamide phosphate + GDP + H(+) [RHEA:15765]
Step 7 of 7: adenosylcobinamide-GDP ribazoletransferase (EC 2.7.8.26). Genes: cobS (VEHSUH05_06955, A0A2S7Z782)
  alpha-ribazole 5'-phosphate + adenosylcob(III)inamide-GDP = adenosylcob(III)alamin 5'-phosphate + GMP + H(+) [RHEA:23560]
  alpha-ribazole + adenosylcob(III)inamide-GDP = adenosylcob(III)alamin + GMP + H(+) [RHEA:16049]

Not placed at a step:
Other members. Genes: cobD (VEHSUH05_06950, A0A2S7Z767), cobQ (VEHSUH05_06945, A0A2S7Z779), cobK (VEHSUH05_08080, A0A2S7Z7Q1), cbiT (VEHSUH05_08100, A0A2S7Z7R7), cbiE (VEHSUH05_08105, A0A2S7Z7V5), VEHSUH05_08075 (A0A2S7Z7Z4), cobM (VEHSUH05_08095, A0A2S7Z8A2), cobJ (VEHSUH05_08085, A0A2S7Z8D5)
